Metabolic network seed_Seed176299_10 of Agrobacterium fabrum (strain C58 / ATCC 33970) (Agrobacterium tumefaciens (strain C58)): one group of reactions.

- L-Glutamine amidohydrolase (rxn00189): L-glutamine + H2O => NH4(+) + L-glutamate [cytoplasm]. Genes: peg.1872
- N-Formyl-L-glutamate amidohydrolase (rxn00375): N-formyl-L-glutamate + H2O <=> formate + L-glutamate [cytoplasm]. Genes: peg.3755
- Nicotinamide amidohydrolase (rxn00938): nicotinamide + H2O => nicotinate + NH4(+) [cytoplasm]. Genes: peg.2079
- N-Succinyl-LL-2,6-diaminoheptanedioate amidohydrolase (rxn01973): succinate + (2S,6S)-2,6-diaminopimelate <=> N-succinyl-(2S,6S)-2,6-diaminopimelate + H2O [cytoplasm]. Genes: peg.361
- (S)-ureidoglycolate amidohydrolase (decarboxylating) (rxn00327): 2 H(+) + (S)-ureidoglycolate + H2O => CO2 + glyoxylate + 2 NH4(+) [cytoplasm]. Genes: peg.1432 or peg.2338
- 1-Pyrroline-4-hydroxy-2-carboxylate aminohydrolase (decyclizing) (rxn01635): 4-hydroxy-1-pyrroline-2-carboxylate + H(+) + H2O <=> NH4(+) + 2,5-dioxopentanoate [cytoplasm]. Genes: peg.4480
- R04336 (rxn03012): (S)-2-amino-6-oxoheptanedioate => H(+) + (S)-2,3,4,5-tetrahydrodipicolinate + H2O [cytoplasm]
- Acylamide aminohydrolase (rxn03869): benzamide + H2O => benzoate + NH4(+) [cytoplasm]. Genes: peg.5206
- Guanine aminohydrolase (rxn01225): H(+) + guanine + H2O => xanthine + NH4(+) [cytoplasm]. Genes: peg.2328
- 1-(5-phospho-D-ribosyl)-AMP 1,6-hydrolase (rxn02835): 1-(5-phospho-beta-D-ribosyl)-5-[(5-phospho-beta-D-ribosylamino)methylideneamino]imidazole-4-carboxamide <=> 1-(5-phospho-beta-D-ribosyl)-5'-AMP + H2O [cytoplasm]. Genes: peg.1763 and peg.38
- Adenine aminohydrolase (rxn00926): adenine + H(+) + H2O => NH4(+) + hypoxanthine [cytoplasm]. Genes: peg.2304 or peg.4234
- 2-phenylacetamide amidohydrolase (rxn01843): H(+) + 2-phenylacetamide + H2O <=> NH4(+) + phenyl acetate [cytoplasm]. Genes: peg.5206
- N-Formimino-L-glutamate iminohydrolase (rxn01640): N-formyl-L-glutamate + NH4(+) <=> N-formimidoyl-L-glutamate + H2O [cytoplasm]. Genes: peg.3758
- Indole-3-acetamide amidohydrolase (rxn02222): indole-3-acetamide + H2O => (indol-3-yl)acetate + NH4(+) [cytoplasm]. Genes: peg.5206 or peg.5220
- 4-Guanidinobutanamide amidohydrolase (rxn02275): 4-guanidinobutanamide + H2O => 4-guanidinobutanoate + NH4(+) [cytoplasm]. Genes: peg.5206
- dCTP aminohydrolase (rxn01672): H(+) + dCTP + H2O => dUTP + NH4(+) [cytoplasm]. Genes: peg.424
- IMP 1,2-hydrolase (decyclizing) (rxn00832): IMP + H2O <=> 5-formamido-1-(5-phospho-D-ribosyl)imidazole-4-carboxamide [cytoplasm]. Genes: peg.2832
- 5,10-Methenyltetrahydrofolate 5-hydrolase (decyclizing) (rxn01211): (6R)-10-formyltetrahydrofolate + H(+) <=> (6R)-5,10-methenyltetrahydrofolate + H2O [cytoplasm]. Genes: peg.584
- 2,5-Diaminopyrimidine nucleoside triphosphate mutase (rxn03421): 2,5-diamino-6-ribosylamino-4(3H)pyrimidinone 5'-triphosphate <=> 2,5-Diamino-6-(5'-triphosphoryl-3',4'-trihydroxy-2'-oxopentyl)-amino-4-oxopyrimidine [cytoplasm]. Genes: peg.1762
- GTP 8,9-hydrolase (rxn00302): GTP + 4 H(+) + H2O => Formamidopyrimidine nucleoside triphosphate [cytoplasm]. Genes: peg.1762
- formamidopyrimidine nucleoside triphosphate amidohydrolase (rxn03419): 2,5-diamino-6-ribosylamino-4(3H)pyrimidinone 5'-triphosphate + H(+) + formate <=> Formamidopyrimidine nucleoside triphosphate + H2O [cytoplasm]. Genes: peg.1762
- CTP aminohydrolase (rxn00407): CTP + H(+) + H2O => UTP + NH4(+) [cytoplasm]. Genes: peg.424
- Adenosine aminohydrolase (rxn01137): adenosine + H(+) + H2O => inosine + NH4(+) [cytoplasm]. Genes: peg.127
- 10-Formyltetrahydrofolate amidohydrolase (rxn00691): (6R)-10-formyltetrahydrofolate + H2O => (6S)-5,6,7,8-tetrahydrofolate + H(+) + formate [cytoplasm]. Genes: peg.2476 or peg.4038 or peg.4125
- 5-Methylcytosine aminohydrolase (rxn01025): H(+) + 5-methylcytosine + H2O => Thymine + NH4(+) [cytoplasm]. Genes: peg.4504
- Urea amidohydrolase (rxn00101): urea + 2 H(+) + H2O => CO2 + 2 NH4(+) [cytoplasm]. Genes: peg.2405 and peg.2406 and peg.2407 and peg.2410 and peg.2414 and peg.2416 and peg.2417
- 2-Amino-4-hydroxy-6-(erythro-1,2,3-trihydroxypropyl) dihydropteridine triphosphate hydrolase (rxn03174): 2,5-Diamino-6-(5'-triphosphoryl-3',4'-trihydroxy-2'-oxopentyl)-amino-4-oxopyrimidine => 7,8-Dihydroneopterin 3'-triphosphate + 3 H(+) + H2O [cytoplasm]. Genes: peg.1762
- 3-Ureidoisobutyrate amidohydrolase (rxn03188): (R)-3-Ureidoisobutyrate + H(+) + H2O => 3-aminoisobutyric acid + CO2 + NH4(+) [cytoplasm]. Genes: peg.2394
- D-glucosamine-6-phosphate aminohydrolase (ketol isomerizing) (rxn00552): alpha-D-glucosamine 6-phosphate + H2O => beta-D-fructose 6-phosphate + NH4(+) [cytoplasm]. Genes: peg.2611
- 4-imidazolone-5-propanoate amidohydrolase (rxn01642): 3-(4-oxo-4,5-dihydro-1H-imidazol-5-yl)propanoic acid + H2O => H(+) + N-formimidoyl-L-glutamate [cytoplasm]. Genes: peg.3757
- Cytosine aminohydrolase (rxn00717): H(+) + cytosine + H2O => Uracil + NH4(+) [cytoplasm]. Genes: peg.4504
- GTP 7,8-8,9-dihydrolase (diphosphate-forming) (rxn00300): GTP + 3 H2O => 2,5-diamino-6-hydroxy-4-(5-phosphoribosylamino)-pyrimidine + diphosphate + 2 H(+) + formate [cytoplasm]. Genes: peg.750
- 2,5-Diamino-6-hydroxy-4-(5-phosphoribosylamino)-pyrimidine 2-aminohydrolase (rxn02475): 2,5-diamino-6-hydroxy-4-(5-phosphoribosylamino)-pyrimidine + H(+) + H2O => 5-Amino-6--5-phosphoribosylaminouracil + NH4(+) [cytoplasm]. Genes: peg.1188 or peg.4499
- GTP 7,8-8,9-dihydrolase (rxn00299): GTP + H2O => 7,8-Dihydroneopterin 3'-triphosphate + formate [cytoplasm]. Genes: peg.1762
- N-Acetyl-D-glucosamine-6-phosphate amidohydrolase (rxn01484): alpha-D-glucosamine 6-phosphate + acetate <=> N-acetyl-beta-D-glucosamine 6-phosphate + H2O [cytoplasm]. Genes: peg.2612
- Cytidine aminohydrolase (rxn01368): cytidine + H(+) + H2O => uridine + NH4(+) [cytoplasm]. Genes: peg.121
- UDP-3-O-[(3R)-3-hydroxymyristoyl]-N-acetylglucosamine amidohydrolase (rxn03146): UDP-3-O-[(3R)-3-hydroxytetradecanoyl]-N-acetyl-alpha-D-glucosamine + H2O <=> UDP-3-O-[(3R)-3-hydroxytetradecanoyl]-alpha-D-glucosamine + acetate [cytoplasm]. Genes: peg.2098
- L-Asparagine amidohydrolase (rxn00342): L-asparagine + H2O => L-aspartate + NH4(+) [cytoplasm]. Genes: peg.3630
- 5,6-Dihydrothymine amidohydrolase (rxn02190): (R)-3-Ureidoisobutyrate <=> 5,6-dihydrothymine + H2O [cytoplasm]. Genes: peg.2395
- N2-Acetyl-L-ornithine amidohydrolase (rxn00469): acetate + L-ornithine <=> N(2)-acetyl-L-ornithine + H2O [cytoplasm]. Genes: peg.3238
- Agmatine amidinohydrolase (rxn00858): urea + putrescine <=> agmatine + H2O [cytoplasm]. Genes: peg.1266
- urea-1-carboxylate amidohydrolase (rxn00002): urea-1-carboxylate + 3 H(+) + H2O => 2 CO2 + 2 NH4(+) [cytoplasm]. Genes: peg.3736 or (peg.4083 and peg.4084)
- Acetamide amidohydrolase (rxn00231): acetamide + H2O => acetate + NH4(+) [cytoplasm]. Genes: peg.5206
- R05551 (rxn03839): acrylamide + H2O => acrylate + NH4(+) [cytoplasm]. Genes: peg.5206
- L-Arginine amidinohydrolase (rxn00394): urea + L-ornithine <=> L-arginine + H2O [cytoplasm]. Genes: peg.5225 or peg.3825
- N-Carbamoyl-beta-alanine amidohydrolase (rxn00654): 2 H(+) + 3-(carbamoylamino)propanoate + H2O => CO2 + beta-alanine + NH4(+) [cytoplasm]. Genes: peg.2394
- carbamate hydro-lyase (rxn05064): CO2 + NH4(+) <=> 2 H(+) + carbamate [cytoplasm]
- Deoxyadenosine aminohydrolase (rxn01858): H(+) + 2'-deoxyadenosine + H2O => NH4(+) + 2'-deoxyinosine [cytoplasm]. Genes: peg.127
- Deoxycytidine aminohydrolase (rxn01800): H(+) + 2'-deoxycytidine + H2O => 2'-deoxyuridine + NH4(+) [cytoplasm]. Genes: peg.121
- (S)-dihydroorotate amidohydrolase (rxn01465): (S)-dihydroorotate + H2O <=> N-carbamoyl-L-aspartate + H(+) [cytoplasm]. Genes: peg.1322 or peg.390
- 5,6-Dihydrouracil amidohydrolase (rxn01626): 5,6-dihydrouracil + H2O => H(+) + 3-(carbamoylamino)propanoate [cytoplasm]. Genes: peg.2395

Group: Hydrolases: acting on carbon-nitrogen bonds, other than peptide bonds (EC 3.5)
